Pathway: Aminobenzoate degradation - Terriglobus albidus
KEGG pathway talb00627
Organism: Terriglobus albidus (Prokaryotes > Bacteria > Acidobacteriota > Terriglobus)
Genes are placed on KEGG's reference pathway by orthology. The organism may not use every step.
Class: Metabolism > Xenobiotics biodegradation and metabolism

[Reactions]
Benzoyl phosphate => Benzoate. Benzoyl phosphate + H2O <=> Benzoate + Orthophosphate (R01421, EC 3.6.1.7). Catalysed by acylphosphatase: FTW19_07290.
4-Hydroxyphenylglyoxylate => 4-Hydroxybenzaldehyde. 4-Hydroxyphenylglyoxylate <=> 4-Hydroxybenzaldehyde + CO2 (R02672, EC 4.1.1.7). Catalysed by benzoylformate decarboxylase: FTW19_13240.
alpha-Oxo-benzeneacetic acid => Benzaldehyde. alpha-Oxo-benzeneacetic acid <=> Benzaldehyde + CO2 (R01764, EC 4.1.1.7). Catalysed by benzoylformate decarboxylase: FTW19_13240.
Phenol => 4-Hydroxybenzoate. 4-Hydroxybenzoate <=> Phenol + CO2 (R01238, EC 4.1.1.61). Catalysed by flavin prenyltransferase: FTW19_16855.
Benzonitrile => Benzoate. Benzonitrile + 2 H2O <=> Benzoate + Ammonia (R05591, EC 3.5.5.1). Catalysed by nitrilase: FTW19_24725.
Benzamide => Benzoate. Benzamide + H2O <=> Benzoate + Ammonia (R05590, EC 3.5.1.4). Catalysed by amidase: FTW19_25225.
